Organism: Populus trichocarpa
Source: MapMan bin assignment (PLAZA 5.0)

Genes assigned to this bin (1):
- LOC18093986 (uncharacterized LOC18093986)

MapMan bin: Enzyme classification > EC_2 transferases > EC_2.2 transferase transferring aldehyde or ketonic group
Identifier: 50.2.2
Parent bin: Enzyme classification > EC_2 transferases
